MapMan bin: Vesicle trafficking > Golgi-ER retrograde trafficking > Coat protein I (COPI) coatomer machinery > coat protein complex > subunit beta2
Species: Triticum aestivum
Database: MapMan bin assignment (PLAZA 5.0)
Identifier: 22.2.1.1.2
Parent bin: Vesicle trafficking > Golgi-ER retrograde trafficking > Coat protein I (COPI) coatomer machinery > coat protein complex

Genes assigned to this bin (6):
LOC123087987 LOC123127274 LOC123136893 LOC123144335 LOC123153240 LOC123170202
